Streptomycin biosynthesis - Mycolicibacterium smegmatis MC2 155
KEGG pathway msm00521
Organism: Mycolicibacterium smegmatis MC2 155 (Prokaryotes > Bacteria > Actinomycetota > Mycolicibacterium)
Genes are placed on KEGG's reference pathway by orthology. The organism may not use every step.
Class: Metabolism > Biosynthesis of other secondary metabolites

dTDP-L-Rha biosynthesis, Glc-1P => dTDP-L-Rha (module M00793, complete in this genome):
(1) D-Glucose 1-phosphate => dTDP-glucose. dTTP + D-Glucose 1-phosphate <=> Diphosphate + dTDP-glucose (R02328, EC 2.7.7.24). Catalysed by glucose-1-phosphate thymidylyltransferase: rfbA (MSMEG_0384), rfbA (MSMEG_5983).
(2) dTDP-glucose => dTDP-4-oxo-6-deoxy-D-glucose. dTDP-glucose <=> dTDP-4-oxo-6-deoxy-D-glucose + H2O (R06513, EC 4.2.1.46). Catalysed by dTDP-glucose 4,6-dehydratase: rfbB (MSMEG_1512).
(3) dTDP-4-oxo-6-deoxy-D-glucose => dTDP-4-dehydro-beta-L-rhamnose. Reaction R06514. No gene is listed for this step.
(4) dTDP-4-dehydro-beta-L-rhamnose => dTDP-L-rhamnose. dTDP-L-rhamnose + NADP+ <=> dTDP-4-dehydro-beta-L-rhamnose + NADPH + H+ (R02777, EC 1.1.1.133). Catalysed by dTDP-4-dehydrorhamnose reductase: rfbD (MSMEG_1825).

Further reactions:
  D-Glucose 1-phosphate <=> D-Glucose 6-phosphate (R08639, EC 5.4.2.2). Catalysed by phosphoglucomutase: pgm (MSMEG_2136).

Other genes on the map:
  MSMEG_1363
  MSMEG_1510
  MSMEG_2762
  MSMEG_3116
  MSMEG_3210
  MSMEG_4650
  MSMEG_4666
  MSMEG_5977
  MSMEG_6904

Modules complete in this genome:
  dTDP-L-Rha biosynthesis, Glc-1P => dTDP-L-Rha (M00793)
